One subsystem of 767916.3 (emmamglass/ProbioticsAndWomensHealth), a genome-scale metabolic model of Mycobacterium paraense: 15 reactions and 18 genes.
The model file names no subsystems; reactions are grouped by the subsystem or pathway that their identifiers have in BiGG, VMH, KEGG or MetaCyc, so a group may be only a fragment of its pathway.
Gene identifiers with a prefix, such as rha:RHA1_ro06665, appear to be sequence matches in KEGG and can belong to other species.

1. Aminodeoxychorismate Synthase, EC 2.6.1.85
   L-Glutamine + Chorismate ⇌ ADC + L-Glutamate  (cytosol)
   Genes: rha:RHA1_ro06665 or mit:OCO_10000 or mshg:MSG_00018

2. 7,8-dihydrofolate synthetase, EC 6.3.2.12, 6.3.2.17
   Dihydropteroate + ATP + L-Glutamate → ADP + Phosphate + H+ + Dihydrofolate  (cytosol)
   Genes: mshg:MSG_03452

3. Aminodeoxychorismate Lyase, EC 4.1.3.38
   ADC → ABEE + Pyruvate + H+  (cytosol)
   Genes: mavi:RC58_16000

4. (2-amino-4-hydroxy-7,8-dihydropteridin-6-yl)methyl-diphosphate:4-aminobenzoate 2-amino-4-hydroxydihydropteridine-6-methenyltransferase, EC 2.5.1.15
   2-Amino-4-hydroxy-6-hydroxymethyl-7-8-dihydropteridinediphosphate + ABEE → PPi + Dihydropteroate  (cytosol)
   Genes: mpa:MAP_0450 or mmal:CKJ54_06130

5. 2-Amino-4-hydroxy-6-hydroxymethyl-7,8-dihydropteridine:4-, EC 2.5.1.15
   ABEE + 6-hydroxymethyl dihydropterin ⇌ H2O + Dihydropteroate  (cytosol)
   Genes: mpa:MAP_0450 or mmal:CKJ54_06130

6. Gtp 8,9-Hydrolase, EC 3.5.4.16
   H2O + GTP → Formamidopyrimidine nucleoside triphosphate + H+  (cytosol)
   Genes: mhad:B586_04235 or fnf:BSQ88_09570

7. Formamidopyrimidine Nucleoside Triphosphate Amidohydrolase, EC 3.5.4.16
   H2O + Formamidopyrimidine nucleoside triphosphate ⇌ 2,5-Diaminopyrimidine nucleoside triphosphate + Formate + H+  (cytosol)
   Genes: mhad:B586_04235 or fnf:BSQ88_09570

8. 2,5-Diaminopyrimidine Nucleoside Triphosphate Mutase, EC 3.5.4.16
   2,5-Diaminopyrimidine nucleoside triphosphate ⇌ 2,5-Diamino-6-(5'-triphosphoryl-3',4'-trihydroxy-2'-oxopentyl)- amino-4-oxopyrimidine  (cytosol)
   Genes: mhad:B586_04235 or fnf:BSQ88_09570

9. 2-Amino-4-Hydroxy-6-(Erythro-1,2,3-Trihydroxypropyl) Dihydropteridine Triphosphate Hydrolase, EC 3.5.4.16
   2,5-Diamino-6-(5'-triphosphoryl-3',4'-trihydroxy-2'-oxopentyl)- amino-4-oxopyrimidine → H2O + 7,8-Dihydroneopterin 3'-triphosphate  (cytosol)
   Genes: mhad:B586_04235 or fnf:BSQ88_09570

10. 2-Amino-4-Hydroxy-6-(Erythro-1,2,3-Trihydroxypropyl) Dihydropteridine Triphosphate Phosphohydrolase (Alkaline Optimum), EC 3.1.3.1
   7,8-Dihydroneopterin 3'-triphosphate + 3 H2O → Dihydroneopterin + 3 Phosphate + 2 H+  (cytosol)
   Genes: cyt:cce_3495 or bac:BamMC406_4384 or llm:llmg_1854

11. Dihydroneopterin Aldolase, EC 4.1.2.25
   Dihydroneopterin ⇌ Glycolaldehyde + 6-hydroxymethyl dihydropterin  (cytosol)
   Genes: mnv:MNVI_12910

12. 2-amino-4-hydroxy-6-hydroxymethyldihydropteridine diphosphokinase, EC 2.7.6.3
   ATP + 6-hydroxymethyl dihydropterin ⇌ AMP + 2 H+ + 2-Amino-4-hydroxy-6-hydroxymethyl-7-8-dihydropteridinediphosphate  (cytosol)
   Genes: mchi:AN480_02295

13. 2-Amino-4-Hydroxy-6-(Erythro-1,2,3-Trihydroxypropyl) Dihydropteridine Triphosphate Lyase, EC 4.2.3.12
   7,8-Dihydroneopterin 3'-triphosphate ⇌ Triphosphate + 6-Pyruvoyltetrahydropterin  (cytosol)
   Genes: stri:C7M71_024790

14. 7,8-Dihydroneopterin 3'-Triphosphate Acetaldehyde-Lyase (6-Carboxy-5,6,7,8-Tetrahydropterin And Triphosphate-Forming), EC 4.1.2.50
   H2O + 7,8-Dihydroneopterin 3'-triphosphate ⇌ 2-amino-4-oxo-3,4,5,6,7,8-hexahydropteridine-6-carboxylate + H+ + Acetaldehyde + Triphosphate  (cytosol)
   Genes: stri:C7M71_024790

15. Molybdenum Cofactor Biosynthesis Protein 1, EC 4.1.99.18
   H2O + GTP → 8-amino-2,12,12-trihydroxy-4,4a,5a,6,9,10,11,11a,12,12a-decahydro-[1,3,2]dioxaphosphinino[4',5':5,6]pyrano[3,2-g]pteridine 2-oxide + PPi + H+  (cytosol)
   Genes: mtuh:I917_06110 or mfj:MFLOJ_44410 or tab:CIG75_08350

Subsystem: Folate biosynthesis